Glycolysis in Malacoplasma penetrans HF-2

Genome GCF_000011225.1 (Mycoplasmota); 9 of 18 orthologous groups present.

- Pgi, Glucose-6-phosphate isomerase (COG0166; EC 5.3.1.9): MYPE_RS02450 (WP_011077292.1, 429 aa)
- PfkA, 6-phosphofructokinase, ATP- or PPi-dependent (COG0205; EC 2.7.1.11;EC 2.7.1.90): MYPE_RS03070 (WP_011077414.1, 322 aa)
- Fba, Fructose bisphosphate aldolase, class II (COG0191; EC 4.1.2.13): MYPE_RS05285 (WP_205844630.1, 285 aa)
- TpiA, Triosephosphate isomerase (COG0149; EC 5.3.1.1): MYPE_RS00105 (WP_011076847.1, 305 aa), MYPE_RS01975 (WP_011077198.1, 250 aa)
- GapA, Glyceraldehyde-3-phosphate dehydrogenase (COG0057; EC 1.2.1.12): MYPE_RS04215 (WP_011077639.1, 333 aa)
- Pgk, 3-phosphoglycerate kinase (COG0126; EC 2.7.2.3): MYPE_RS04210 (WP_011077638.1, 471 aa)
- GpmI, Phosphoglycerate mutase, BPG-independent (COG0696; EC 5.4.2.12): MYPE_RS00100 (WP_011076846.1, 1011 aa), MYPE_RS01980 (WP_044891240.1, 502 aa)
- Eno, Enolase (COG0148; EC 4.2.1.11): MYPE_RS01985 (WP_011077200.1, 450 aa)
- PykF, Pyruvate kinase (COG0469; EC 2.7.1.40): MYPE_RS00390 (WP_011076904.1, 498 aa)
Not found in this genome: Glk (COG0837), Hxk (COG5026), OxdD (COG2140), RbsK (COG0524), Pfk2 (COG4809), Fba1 (COG3588), FbaB (COG1830), GpmA (COG0588), ApgM (COG3635)
